Amino sugar and nucleotide sugar metabolism - Adlercreutzia equolifaciens
KEGG pathway aeq00520
Organism: Adlercreutzia equolifaciens (Prokaryotes > Bacteria > Actinomycetota > Adlercreutzia)
Projected from a reference pathway through KEGG orthologs, so not all of it need apply to this organism.
Class: Metabolism > Glycan biosynthesis and metabolism

## UDP-MurNAc biosynthesis, Fru-6P => UDP-MurNAc (module M00995, complete in this genome)
1) D-Fructose 6-phosphate => D-Glucosamine 6-phosphate. L-Glutamine + D-Fructose 6-phosphate <=> L-Glutamate + D-Glucosamine 6-phosphate (R00768, EC 2.6.1.16). Catalysed by glutamine---fructose-6-phosphate transaminase (isomerizing): AEQU_0636.
2) D-Glucosamine 6-phosphate <=> alpha-D-Glucosamine 1-phosphate. alpha-D-Glucosamine 1-phosphate <=> D-Glucosamine 6-phosphate (R02060, EC 5.4.2.10). Catalysed by phosphoglucosamine mutase: AEQU_0227.
3) alpha-D-Glucosamine 1-phosphate => N-Acetyl-alpha-D-glucosamine 1-phosphate. Acetyl-CoA + alpha-D-Glucosamine 1-phosphate <=> CoA + N-Acetyl-alpha-D-glucosamine 1-phosphate (R05332, EC 2.3.1.157). Catalysed by bifunctional UDP-N-acetylglucosamine pyrophosphorylase / glucosamine-1-phosphate N-acetyltransferase: AEQU_1536.
4) N-Acetyl-alpha-D-glucosamine 1-phosphate => UDP-N-acetyl-alpha-D-glucosamine. UTP + N-Acetyl-alpha-D-glucosamine 1-phosphate <=> Diphosphate + UDP-N-acetyl-alpha-D-glucosamine (R00416, EC 2.7.7.23). Catalysed by bifunctional UDP-N-acetylglucosamine pyrophosphorylase / glucosamine-1-phosphate N-acetyltransferase: AEQU_1536.
5) UDP-N-acetyl-alpha-D-glucosamine => UDP-N-acetyl-3-(1-carboxyvinyl)-D-glucosamine. Phosphoenolpyruvate + UDP-N-acetyl-alpha-D-glucosamine <=> UDP-N-acetyl-3-(1-carboxyvinyl)-D-glucosamine + Orthophosphate (R00660, EC 2.5.1.7). Catalysed by UDP-N-acetylglucosamine 1-carboxyvinyltransferase: AEQU_1319.
6) UDP-N-acetyl-3-(1-carboxyvinyl)-D-glucosamine => UDP-N-acetylmuramate. UDP-N-acetylmuramate + NAD+ <=> UDP-N-acetyl-3-(1-carboxyvinyl)-D-glucosamine + NADH + H+ (R03191, EC 1.3.1.98). Catalysed by UDP-N-acetylmuramate dehydrogenase: AEQU_1420, AEQU_2003. Alternatively: UDP-N-acetylmuramate + NADP+ <=> UDP-N-acetyl-3-(1-carboxyvinyl)-D-glucosamine + NADPH + H+ (R03192, EC 1.3.1.98). Catalysed by UDP-N-acetylmuramate dehydrogenase: AEQU_1420, AEQU_2003.

## UDP-Gal biosynthesis, Gal => UDP-Gal (module M00554, complete in this genome)
1) alpha-D-Galactose => alpha-D-Galactose 1-phosphate. ATP + alpha-D-Galactose <=> ADP + alpha-D-Galactose 1-phosphate (R01092, EC 2.7.1.6). Catalysed by galactokinase: AEQU_1644.
2) alpha-D-Galactose 1-phosphate <=> UDP-alpha-D-galactose. UDP-glucose + alpha-D-Galactose 1-phosphate <=> D-Glucose 1-phosphate + UDP-alpha-D-galactose (R00955, EC 2.7.7.12). Catalysed by UDPglucose--hexose-1-phosphate uridylyltransferase: AEQU_1643.

## UDP-Galf biosynthesis, UDP-Glc => UDP-Galf (module M01004, complete in this genome)
1) UDP-glucose <=> UDP-alpha-D-galactose (R00291, EC 5.1.3.2). Catalysed by UDP-glucose 4-epimerase: AEQU_0092.
2) UDP-alpha-D-galactose <=> UDP-alpha-D-galactofuranose (R00505, EC 5.4.99.9). Catalysed by UDP-galactopyranose mutase: AEQU_1001.

## Further reactions
- D-Glucose 1-phosphate <=> UDP-glucose. UTP + D-Glucose 1-phosphate <=> Diphosphate + UDP-glucose (R00289, EC 2.7.7.9). Catalysed by UTP--glucose-1-phosphate uridylyltransferase: AEQU_0570.
- D-Glucosamine 6-phosphate => D-Fructose 6-phosphate. D-Glucosamine 6-phosphate + H2O <=> D-Fructose 6-phosphate + Ammonia (R00765, EC 3.5.99.6). Catalysed by glucosamine-6-phosphate deaminase: AEQU_1743.
- Chitobiose => N-Acetyl-D-glucosamine. Chitobiose + H2O <=> 2 N-Acetyl-D-glucosamine (R00022, EC 3.2.1.52). Catalysed by beta-N-acetylhexosaminidase: AEQU_2010.
- alpha-D-Glucose 6-phosphate <=> beta-D-Fructose 6-phosphate (R02740, EC 5.3.1.9). Catalysed by glucose-6-phosphate isomerase: AEQU_0115.
- alpha-D-Glucose 6-phosphate <=> D-Fructose 6-phosphate (R13199, EC 5.3.1.9). Catalysed by glucose-6-phosphate isomerase: AEQU_0115.
- UDP-L-arabinose <=> UDP-L-arabinofuranose (R09009, EC 5.4.99.9). Catalysed by UDP-galactopyranose mutase: AEQU_1001.

## Modules complete in this genome
- UDP-Gal biosynthesis, Gal => UDP-Gal (M00554)
- UDP-GlcNAc biosynthesis, prokaryotes, Fru-6P => UDP-GlcNAc (M00909)
- UDP-MurNAc biosynthesis, Fru-6P => UDP-MurNAc (M00995)
- UDP-Galf biosynthesis, UDP-Glc => UDP-Galf (M01004)
